L-cysteine biosynthesis in Xiphophorus couchianus

Class: Amino-acid biosynthesis. Proteins placed by automatic annotation (unreviewed entries).

Sub-pathway: L-cysteine from L-homocysteine and L-serine
Step 1 of 2: cystathionine beta-synthase (EC 4.2.1.22). Genes: ENSXCOG00000020556.1 (A0A3B5MT18)
  L-homocysteine + L-serine = L,L-cystathionine + H2O [RHEA:10112]
Step 2 of 2: cystathionine gamma-lyase (EC 4.4.1.1); homocysteine desulfhydrase (EC 4.4.1.2). Genes: ENSXCOG00000003189.1 (A0A3B5KZT5)
  L,L-cystathionine + H2O = 2-oxobutanoate + L-cysteine + NH4(+) [RHEA:14005]
  L-homocysteine + H2O = 2-oxobutanoate + hydrogen sulfide + NH4(+) + H(+) [RHEA:14501]
  L-cysteine + H2O = hydrogen sulfide + pyruvate + NH4(+) + H(+) [RHEA:24931]
  L-homoserine = 2-oxobutanoate + NH4(+) [RHEA:24923]
  L-selenocystathionine + H2O = L-selenocysteine + 2-oxobutanoate + NH4(+) [RHEA:31151]
